RNA > regulation of transcription > Silencing Group
Eucalyptus grandis, MapMan bin assignment (MapMan 3, Phytozome 201)

Identifier: 27.3.70
Parent bin: RNA > regulation of transcription

Genes assigned to this bin (2):
- LOC104426660 (N-terminal acetyltransferase B complex catalytic subunit NAA20)
- XM_030653100.1
